Pathway: Viral life cycle - HIV-1 - Pectobacterium aroidearum
KEGG pathway pari03250
Organism: Pectobacterium aroidearum (Prokaryotes > Bacteria > Enterobacteria > Pectobacterium)
The steps and any description are KEGG's general ones. This genome's genes are matched to them by orthology.
Class: Genetic Information Processing > Information processing in viruses

Genes
ppiA (I2D83_02055): peptidylprolyl isomerase A [K03767; EC 5.2.1.8]
